One subsystem of EMBL GEMs Roseovarius azorensis DSM 100674, a genome-scale metabolic model of Roseovarius azorensis DSM 100674: 9 reactions and 8 genes.
The model file names no subsystems; reactions are grouped by the subsystem or pathway that their identifiers have in BiGG, VMH, KEGG or MetaCyc, so a group may be only a fragment of its pathway.

reaction | equation | compartment | EC | gene rule | PMID
Arginase | L-Arginine + H2O → Urea + L Ornithine | cytosol | 3.5.3.1 | WP_093033414.1 | -
Ornithine carbamoyltransferase | Carbamoyl phosphate + L Ornithine ⇌ L-Citrulline + H+ + Phosphate | cytosol | 2.1.3.3 | WP_093033528.1 | -
Dihydroxy acid dehydratase  2 3 dihydroxy 3 methylpentanoate | (R)-2,3-Dihydroxy-3-methylpentanoate → H2O + R 2 Oxo 3 methylpentanoate | cytosol | - | WP_093038674.1 | -
Isoleucine dehydrogenase | H2O + L-Isoleucine + Nicotinamide adenine dinucleotide ⇌ H+ + Nicotinamide adenine dinucleotide - reduced + Ammonium + R 2 Oxo 3 methylpentanoate | cytosol | 1.4.1.20, 1.4.1.9 | WP_093030379.1 | -
Histidinol phosphate transaminase | L-Glutamate + 3-(Imidazol-4-yl)-2-oxopropyl phosphate → 2-Oxoglutarate + H+ + L-Histidinol phosphate | cytosol | 2.6.1.9 | WP_093034225.1 | -
Phosphoribosyl AMP cyclohydrolase | H+ + H2O + 1-(5-Phosphoribosyl)-AMP → 1-(5-Phosphoribosyl)-5-[(5-phosphoribosylamino)methylideneamino]imidazole-4-carboxamide | cytosol | 3.5.4.19 | WP_093038766.1 | -
Tryptophanase  L cysteine | L-Cysteine + H2O → H+ + Hydrogen sulfide + Ammonium + Pyruvate | cytosol | 4.4.1.1, 4.4.1.28, 4.4.1.8 | WP_093033478.1 | -
L methionine S oxide reductase  trdrd | Reduced thioredoxin + L Methionine S oxide → H2O + L-Methionine + Oxidized thioredoxin | cytosol | 1.8.4.13, 1.8.4.14 | WP_093033014.1 | -
L methionine S oxide reductase  H2O2 | Hydrogen peroxide + L-Methionine → H2O + L Methionine S oxide | cytosol | - | WP_093033014.1 | -

Genes: WP_093033414.1, WP_093038674.1, WP_093034225.1, WP_093030379.1, WP_093033014.1, WP_093033528.1, WP_093038766.1, WP_093033478.1

Subsystem: Amino acids and related molecules